Organism: Triticum dicoccoides
Source: MapMan bin assignment (PLAZA 5.0)

Genes assigned to this bin (6):
LOC119303696 LOC119312379 LOC119341261 TRIDC2AG025570 TRIDC2BG030010 TRIDC7AG021480

MapMan bin: Photosynthesis > calvin cycle > ribulose-1,5-bisphosphat carboxylase/oxygenase (RuBisCo) activity > RuBisCo assembly > assembly factor (RbcX)
Identifier: 1.2.1.2.4
Parent bin: Photosynthesis > calvin cycle > ribulose-1,5-bisphosphat carboxylase/oxygenase (RuBisCo) activity > RuBisCo assembly
